# Protein homeostasis > proteolysis > serine-type peptidase activities > mitochondrion Clp-type protease complex > proteolytic component ClpP2

Organism: Eucalyptus grandis
Source: MapMan bin assignment (PLAZA 5.0)

Genes assigned to this bin (1):
- LOC104443737 (ATP-dependent Clp protease proteolytic subunit-related protein 2, chloroplastic)

Identifier: 19.4.2.8.1
Parent bin: Protein homeostasis > proteolysis > serine-type peptidase activities > mitochondrion Clp-type protease complex
